Organism: Aspergillus hiratsukae. Proteins placed by automatic annotation (unreviewed entries).

Sub-pathway: L-arginine from L-ornithine and carbamoyl phosphate
Step 3 of 3: argininosuccinate lyase (EC 4.3.2.1). Genes: CNMCM5793_006027 (A0A8H6UJQ3)
  2-(N(omega)-L-arginino)succinate = fumarate + L-arginine [RHEA:24020]

Sub-pathway: N(2)-acetyl-L-ornithine from L-glutamate
Step 1 of 4: amino-acid N-acetyltransferase (EC 2.3.1.1). Genes: CNMCM5793_003407 (A0A8H6PE01)
  L-glutamate + acetyl-CoA = N-acetyl-L-glutamate + CoA + H(+) [RHEA:24292]
Step 1 of 4: amino-acid N-acetyltransferase (EC 2.3.1.1); glutamate N-acetyltransferase (EC 2.3.1.35). Genes: CNMCM5793_008221 (A0A8H6P6V9)
  L-glutamate + acetyl-CoA = N-acetyl-L-glutamate + CoA + H(+) [RHEA:24292]
  N(2)-acetyl-L-ornithine + L-glutamate = N-acetyl-L-glutamate + L-ornithine [RHEA:15349]

Not placed at a step:
Other members. Genes: CNMCM5793_000337 (A0A8H6P1T4), CNMCM5793_007010 (A0A8H6UBR2), CNMCM5793_005852 (A0A8H6UZQ2)

Pathway: L-arginine biosynthesis (amino-acid biosynthesis) in Aspergillus hiratsukae.
